One subsystem of 16bestgem Desmarestia herbacea MALE, a genome-scale metabolic model of Desmarestia herbacea: 3 reactions and 3 genes.

- 5'-deoxyadenosine + H2O -> 5-deoxy-D-ribose + adenine in the cytosol. 5'-deoxyadenosine nuclosidase, encoded by D_herbacea_M_contig222_5964_1.
- ATP + 5-deoxy-D-ribose -> ADP + 5-deoxy-α-D-ribose 1-phosphate + H+ in the cytosol. RXN-21317, encoded by D_herbacea_M_contig83_15252_1.
- 5-deoxy-α-D-ribose 1-phosphate <-> 5-deoxy-D-ribulose 1-phosphate in the cytosol. RXN-21315, encoded by (D_herbacea_M_contig83_15252_1) or (D_herbacea_M_contig14_2352_1).

Genes: D_herbacea_M_contig83_15252_1, D_herbacea_M_contig14_2352_1, D_herbacea_M_contig222_5964_1

Subsystem: 5'-deoxyadenosine degradation II